# Lipid metabolism > glycerolipid biosynthesis > phosphatidylcholine > choline homeostasis > phosphocholine phosphatase

Organism: Olea europaea
Source: MapMan bin assignment (PLAZA 5.0)

Genes assigned to this bin (5):
- Oeu001930.1
- Oeu004341.1
- Oeu011906.1
- Oeu011907.1
- Oeu024591.2

Identifier: 5.2.5.5.1
Parent bin: Lipid metabolism > glycerolipid biosynthesis > phosphatidylcholine > choline homeostasis
